Organism: Nitrospina gracilis 3/211. Proteins placed by automatic annotation (unreviewed entries).

Sub-pathway: CMP-3-deoxy-D-manno-octulosonate from 3-deoxy-D-manno-octulosonate and CTP
Step 1 of 1: 3-deoxy-manno-octulosonate cytidylyltransferase (EC 2.7.7.38). Genes: kdsB (NITGR_650004, M1ZD77)
  3-deoxy-alpha-D-manno-oct-2-ulosonate + CTP = CMP-3-deoxy-beta-D-manno-octulosonate + diphosphate [RHEA:23448]

Pathway: CMP-3-deoxy-D-manno-octulosonate biosynthesis (nucleotide-sugar biosynthesis) in Nitrospina gracilis 3/211.
